One subsystem of EMBL GEMs Acidihalobacter prosperus DSM 5130, a genome-scale metabolic model of Acidihalobacter prosperus DSM 5130: 54 reactions and 48 genes.
The model file names no subsystems; reactions are grouped by the subsystem or pathway that their identifiers have in BiGG, VMH, KEGG or MetaCyc, so a group may be only a fragment of its pathway.

reaction | equation | compartment | EC | gene rule | PMID
5 Methylthio D ribose transport inout via proton symport | 5-Methylthio-D-ribose [extracellular space] + H+ [extracellular space] <-> 5-Methylthio-D-ribose [cytosol] + H+ [cytosol] | several | - | - | -
Acetoin transport via ABC system | ATP [cytosol] + H2O [cytosol] + R Acetoin [extracellular space] -> ADP [cytosol] + H+ [cytosol] + Phosphate [cytosol] + R Acetoin [cytosol] | several | - | - | -
Agmatine/putrescine antiporter (periplasm) | Putrescine [cytosol] + Agmatine [periplasm] <-> Agmatine [cytosol] + Putrescine [periplasm] | several | - | - | -
L-arabinose transport via proton symport | L-Arabinose [extracellular space] + H+ [extracellular space] <-> L-Arabinose [cytosol] + H+ [cytosol] | several | - | - | -
Beta Alanine transport in via proton symport | Beta-Alanine [extracellular space] + H+ [extracellular space] -> Beta-Alanine [cytosol] + H+ [cytosol] | several | - | - | -
Butanesulfonate transport via ABC system | ATP [cytosol] + H2O [cytosol] + Butanesulfonate [extracellular space] -> ADP [cytosol] + H+ [cytosol] + Phosphate [cytosol] + Butanesulfonate [cytosol] | several | - | WP_052064377.1 and WP_052064548.1 and WP_082954529.1 | -
Cadminum transport out via antiport | Cadmium [cytosol] + H+ [extracellular space] + Potassium [extracellular space] -> H+ [cytosol] + Potassium [cytosol] + Cadmium [extracellular space] | several | - | WP_052064742.1 | -
Cobalt (Co+2) transport via diffusion (extracellular to cytoplasm) | Co2+ [cytosol] <-> Co2+ [extracellular space] | several | - | WP_038086351.1 | -
Cytosine transport in via proton symport | Cytosine [extracellular space] + H+ [extracellular space] -> Cytosine [cytosol] + H+ [cytosol] | several | - | WP_082954619.1 | -
Copper export via ATPase | ATP [cytosol] + Cu2+ [cytosol] + H2O [cytosol] -> ADP [cytosol] + H+ [cytosol] + Phosphate [cytosol] + Cu2+ [extracellular space] | several | 3.6.3.4 | WP_038089095.1 or WP_052064443.1 | -
Diacetyl transport out via proton antiport | H+ [extracellular space] + Diacetyl [cytosol] -> H+ [cytosol] + Diacetyl [extracellular space] | several | - | - | -
Dodecanoate transport via proton symport | Dodecanoate (n-C12:0) [periplasm] + H+ [periplasm] -> Dodecanoate (n-C12:0) [cytosol] + H+ [cytosol] | several | - | - | -
Ethanesulfonate transport via ABC system | ATP [cytosol] + H2O [cytosol] + Ethanesulfonate [extracellular space] -> ADP [cytosol] + H+ [cytosol] + Phosphate [cytosol] + Ethanesulfonate [cytosol] | several | - | WP_052064377.1 and WP_052064548.1 and WP_082954529.1 | -
Iron (II) transport via ABC system | ATP [cytosol] + H2O [cytosol] + Fe2+ [extracellular space] -> ADP [cytosol] + Fe2+ [cytosol] + H+ [cytosol] + Phosphate [cytosol] | several | - | WP_038090843.1 | -
Iron  III  dicitrate transport via ABC system | ATP [cytosol] + H2O [cytosol] + 2 Citrate [extracellular space] + Fe3+ [extracellular space] -> ADP [cytosol] + 2 Citrate [cytosol] + Fe3+ [cytosol] + H+ [cytosol] + Phosphate [cytosol] | several | - | WP_038091221.1 | -
Formate transport in via proton symport | Formate [extracellular space] + H+ [extracellular space] -> Formate [cytosol] + H+ [cytosol] | several | - | WP_082954700.1 | -
D-fructose transport via PEP:Pyr PTS | Phosphoenolpyruvate [cytosol] + D-Fructose [extracellular space] -> D-Fructose 1-phosphate [cytosol] + Pyruvate [cytosol] | several | - | WP_038089025.1 or (WP_038089025.1 and WP_038089037.1 and WP_038089040.1) | -
D-fructose transport in via proton symport (periplasm) | D-Fructose [periplasm] + H+ [periplasm] -> D-Fructose [cytosol] + H+ [cytosol] | several | - | - | -
Galactitol transport via PEP:Pyr PTS | Phosphoenolpyruvate [cytosol] + Galactitol [extracellular space] -> Galactitol 1-phosphate [cytosol] + Pyruvate [cytosol] | several | - | - | -
L-glutamine transport via ABC system | ATP [cytosol] + H2O [cytosol] + L-Glutamine [extracellular space] -> ADP [cytosol] + L-Glutamine [cytosol] + H+ [cytosol] + Phosphate [cytosol] | several | 3.6.3.21 | WP_038088513.1 and WP_038088516.1 and WP_038089458.1 | -
L-glutamate transport via ABC system | ATP [cytosol] + H2O [cytosol] + L-Glutamate [extracellular space] -> ADP [cytosol] + L-Glutamate [cytosol] + H+ [cytosol] + Phosphate [cytosol] | several | 3.6.3.21 | WP_038088513.1 and WP_038089454.1 | -
Glycine transport via ABC system | ATP [cytosol] + H2O [cytosol] + Glycine [periplasm] -> ADP [cytosol] + Glycine [cytosol] + H+ [cytosol] + Phosphate [cytosol] | several | - | WP_038090433.1 and WP_038090434.1 and WP_038090437.1 and WP_052064368.1 | -
Glycine betaine transport via ABC system | ATP [cytosol] + H2O [cytosol] + Glycine betaine [extracellular space] -> ADP [cytosol] + Glycine betaine [cytosol] + H+ [cytosol] + Phosphate [cytosol] | several | - | WP_038089962.1 and WP_038089964.1 and WP_052064333.1 | -
Glycine betaine transport via proton symport, reversible | Glycine betaine [extracellular space] + H+ [extracellular space] <-> Glycine betaine [cytosol] + H+ [cytosol] | several | - | - | -
Sn-Glycerol 3-phosphate transport via ABC system | ATP [cytosol] + H2O [cytosol] + Glycerol 3-phosphate [extracellular space] -> ADP [cytosol] + Glycerol 3-phosphate [cytosol] + H+ [cytosol] + Phosphate [cytosol] | several | 3.6.3.20 | WP_038091997.1 and WP_038092004.1 and WP_038092007.1 and WP_082954366.1 | -
Hexadecanoate transport via proton symport | H+ [extracellular space] + Hexadecanoate (n-C16:0) [extracellular space] -> H+ [cytosol] + Hexadecanoate (n-C16:0) [cytosol] | several | - | WP_052064119.1 | -
Hexadecanoate transport via proton symport | H+ [periplasm] + Hexadecanoate (n-C16:0) [periplasm] -> H+ [cytosol] + Hexadecanoate (n-C16:0) [cytosol] | several | - | WP_052064119.1 or WP_065089199.1 | -
Indoleacetaldehyde transport  extracellular | Indole 3 acetaldehyde [cytosol] <-> Indole 3 acetaldehyde [extracellular space] | several | - | - | -
Inositol transport in via proton symport | H+ [extracellular space] + Myo-Inositol [extracellular space] <-> H+ [cytosol] + Myo-Inositol [cytosol] | several | - | - | -
Isethionate transport via ABC system | ATP [cytosol] + H2O [cytosol] + Isethionate [extracellular space] -> ADP [cytosol] + H+ [cytosol] + Phosphate [cytosol] + Isethionate [cytosol] | several | - | WP_052064377.1 and WP_052064548.1 and WP_082954529.1 | -
L lysine transport out via proton antiport reversible | L-Lysine [cytosol] + H+ [extracellular space] -> H+ [cytosol] + L-Lysine [extracellular space] | several | - | WP_038091273.1 | -
Magnesium transport in/out via permease (no H+) | Magnesium [extracellular space] -> Magnesium [cytosol] | several | - | WP_038086351.1 or WP_038089043.1 | -
Manganese transport in via proton symport | H+ [extracellular space] + Mn2+ [extracellular space] -> H+ [cytosol] + Mn2+ [cytosol] | several | - | WP_038093967.1 | -
Methanesulfonate transport via ABC system | ATP [cytosol] + H2O [cytosol] + Methanesulfonate [extracellular space] -> ADP [cytosol] + H+ [cytosol] + Methanesulfonate [cytosol] + Phosphate [cytosol] | several | - | WP_052064377.1 and WP_052064548.1 and WP_082954529.1 | -
Nickel transport via ABC system | ATP [cytosol] + H2O [cytosol] + Nickel [extracellular space] -> ADP [cytosol] + H+ [cytosol] + Nickel [cytosol] + Phosphate [cytosol] | several | 3.6.3.24 | WP_065089474.1 | -
Nitrite transport in via proton symport, reversible | H+ [extracellular space] + Nitrite [extracellular space] <-> H+ [cytosol] + Nitrite [cytosol] | several | - | WP_038091420.1 | -
Octadecanoate transport via proton symport | H+ [extracellular space] + Octadecanoate (n-C18:0) [extracellular space] -> H+ [cytosol] + Octadecanoate (n-C18:0) [cytosol] | several | - | WP_052064119.1 | -
Octadecanoate transport via proton symport | H+ [periplasm] + Octadecanoate (n-C18:0) [periplasm] -> H+ [cytosol] + Octadecanoate (n-C18:0) [cytosol] | several | - | WP_082954648.1 | -
Octadecenoate transport via proton symport | H+ [periplasm] + Octadecenoate (n-C18:1) [periplasm] -> H+ [cytosol] + Octadecenoate (n-C18:1) [cytosol] | several | - | WP_082954648.1 | -
Phosphate transport via ABC system | ATP [cytosol] + H2O [cytosol] + Phosphate [extracellular space] -> ADP [cytosol] + H+ [cytosol] + 2 Phosphate [cytosol] | several | 3.6.3.27 | WP_038089945.1 or (WP_038092161.1 and WP_082954423.1 and WP_082954424.1 and WP_082954425.1) | -
L-proline transport via ABC system | ATP [cytosol] + H2O [cytosol] + L-Proline [extracellular space] -> ADP [cytosol] + H+ [cytosol] + Phosphate [cytosol] + L-Proline [cytosol] | several | - | WP_038089962.1 and WP_038089964.1 and WP_052064333.1 | -
Sulfate transport in via proton symport | H+ [extracellular space] + Sulfate [extracellular space] -> H+ [cytosol] + Sulfate [cytosol] | several | - | WP_065089112.1 | -
Sulfur diffusion | Sulfur [extracellular space] <-> Sulfur [cytosol] | several | - | none (spontaneous) | -
Sulfoacetate transport via ABC system | ATP [cytosol] + H2O [cytosol] + Sulfoacetate [extracellular space] -> ADP [cytosol] + H+ [cytosol] + Phosphate [cytosol] + Sulfoacetate [cytosol] | several | - | WP_052064377.1 and WP_052064548.1 and WP_082954529.1 | -
Tartrate/succinate antiporter | Succinate [cytosol] + L-tartrate [extracellular space] <-> L-tartrate [cytosol] + Succinate [extracellular space] | several | - | WP_052064677.1 | -
Taurine transport via ABC system | ATP [cytosol] + H2O [cytosol] + Taurine [extracellular space] -> ADP [cytosol] + H+ [cytosol] + Phosphate [cytosol] + Taurine [cytosol] | several | 3.6.3.36 | (WP_038089067.1 and WP_052064242.1 and WP_065089436.1) or (WP_052064377.1 and WP_052064548.1 and WP_082954529.1) | -
Trehalose  transport via ABC system | ATP [cytosol] + H2O [cytosol] + Trehalose [extracellular space] -> ADP [cytosol] + H+ [cytosol] + Phosphate [cytosol] + Trehalose [cytosol] | several | - | - | -
L tryptophan reversible transport via proton symport | H+ [extracellular space] + L-Tryptophan [extracellular space] <-> H+ [cytosol] + L-Tryptophan [cytosol] | several | - | - | -
Tetradecanoate transport via proton symport | H+ [extracellular space] + Tetradecanoate (n-C14:0) [extracellular space] -> H+ [cytosol] + Tetradecanoate (n-C14:0) [cytosol] | several | - | WP_052064119.1 | -
Tetradecanoate transport via proton symport | H+ [periplasm] + Tetradecanoate (n-C14:0) [periplasm] -> H+ [cytosol] + Tetradecanoate (n-C14:0) [cytosol] | several | - | - | -
Uracil transport in via proton symport | H+ [extracellular space] + Uracil [extracellular space] -> H+ [cytosol] + Uracil [cytosol] | several | - | WP_065089397.1 | -
Zinc transport out via antiport | Zinc [cytosol] + H+ [extracellular space] + Potassium [extracellular space] -> H+ [cytosol] + Potassium [cytosol] + Zinc [extracellular space] | several | - | WP_052064742.1 | -
Nitrate transport in via proton symport | H+ [extracellular space] + Nitrate [extracellular space] -> H+ [cytosol] + Nitrate [cytosol] | several | - | WP_038091420.1 | -
Nitrate transport in via proton symport | Nitrate [cytosol] + H+ [extracellular space] -> H+ [cytosol] + Nitrate [extracellular space] | several | - | - | -

Subsystem: Transport